RNA processing > pre-mRNA splicing > spliceosome-associated non-snRNP factor activities > SMU splicing factor complex > component SMU1
Lonicera japonica, MapMan bin assignment (PLAZA 5.0)

Identifier: 16.2.6.10.1
Parent bin: RNA processing > pre-mRNA splicing > spliceosome-associated non-snRNP factor activities > SMU splicing factor complex

Genes assigned to this bin (2):
- Lj9C410G7
- Lj9C233G3
